One subsystem of EMBL GEMs Lysobacter antibioticus ATCC 29479, a genome-scale metabolic model of Lysobacter antibioticus ATCC 29479: 83 reactions and 60 genes.
The model file names no subsystems; reactions are grouped by the subsystem or pathway that their identifiers have in BiGG, VMH, KEGG or MetaCyc, so a group may be only a fragment of its pathway.

- AMP + ATP <-> 2 ADP in the cytosol. Adenylate kinase (EC 2.7.4.3), encoded by WP_031370360.1.
- AMP + GTP <-> ADP + GDP in the cytosol. Adentylate kinase (GTP) (EC 2.7.4.4), encoded by WP_031370360.1.
- ATP -> CAMP + Diphosphate in the cytosol. Adenylate cyclase (EC 4.6.1.1), encoded by WP_057916172.1.
- CAMP + H2O -> AMP + H+ in the cytosol. 3',5'-cyclic-nucleotide phosphodiesterase (EC 3.1.4.53), encoded by WP_057971882.1.
- ADPribose + H2O -> AMP + 2 H+ + Alpha-D-Ribose 5-phosphate in the cytosol. ADPribose diphosphatase (EC 3.6.1.13), encoded by WP_057972155.1 or WP_057972719.1.
- AMP + H2O -> Adenine + Alpha-D-Ribose 5-phosphate in the cytosol. AMP nucleosidase (EC 3.2.2.4), encoded by WP_057919309.1.
- Adenine + H+ + H2O -> Hypoxanthine + Ammonium in the cytosol. Adenine deaminase (EC 3.5.4.2), encoded by WP_082638661.1.
- H2O + Hypoxanthine + Nicotinamide adenine dinucleotide -> H+ + Nicotinamide adenine dinucleotide - reduced + Xanthine in the cytosol. Hypoxanthine dehydrogenase (EC 1.17.1.4), encoded by WP_057916659.1 or WP_057972352.1.
- H2O + Nicotinamide adenine dinucleotide + Xanthine -> H+ + Nicotinamide adenine dinucleotide - reduced + Urate in the cytosol. Xanthine dehydrogenase (EC 1.17.1.4), encoded by WP_057916659.1 or WP_057972352.1.
- Hypoxanthine + 5-Phospho-alpha-D-ribose 1-diphosphate -> IMP + Diphosphate in the cytosol. Hypoxanthine phosphoribosyltransferase (Hypoxanthine) (EC 2.4.2.8), encoded by WP_057972732.1.
- H2O + IMP -> Inosine + Phosphate in the cytosol. 5'-nucleotidase (IMP) (EC 3.1.3.5), encoded by WP_057918756.1.
- H2O + Inosine -> Hypoxanthine + D-Ribose in the cytosol. Inosine hydrolase (EC 3.2.2.8), encoded by WP_057972463.1.
- Deoxyinosine + Phosphate <-> 2-Deoxy-D-ribose 1-phosphate + Hypoxanthine in the cytosol. Purine-nucleoside phosphorylase (Deoxyinosine) (EC 2.4.2.4), no gene assigned.
- Deoxyuridine + Phosphate <-> 2-Deoxy-D-ribose 1-phosphate + Uracil in the cytosol. Deoxyuridine phosphorylase (EC 2.4.2.4), no gene assigned.
- 5-Phospho-alpha-D-ribose 1-diphosphate + Uracil -> Diphosphate + UMP in the cytosol. Uracil phosphoribosyltransferase (EC 2.4.2.9), encoded by WP_057917399.1.
- H2O + UMP -> Phosphate + Uridine in the cytosol. 5'-nucleotidase (UMP) (EC 3.1.3.5), encoded by WP_057916713.1 or WP_057918756.1 or WP_057971455.1 or WP_057971932.1.
- ATP + UMP <-> ADP + UDP in the cytosol. UMP kinase (EC 2.7.4.4), encoded by WP_057917485.1 or WP_057973185.1.
- Adenine + 5-Phospho-alpha-D-ribose 1-diphosphate -> AMP + Diphosphate in the cytosol. Adenine phosphoribosyltransferase (EC 2.4.2.8), encoded by WP_057972157.1.
- 2 ATP + H+ -> P1,P4-Bis(5'-adenosyl) tetraphosphate + Diphosphate in the cytosol. Ap4A synthetase (EC 2.7.7), encoded by WP_057918115.1.
- P1,P4-Bis(5'-adenosyl) tetraphosphate + H2O -> 2 ADP + 2 H+ in the cytosol. Ap4A hydrolase (EC 3.6.1.41), encoded by WP_082638904.1.
- ATP + H+ + H2O -> ITP + Ammonium in the cytosol. ATP amine hydrolysis (spontaneous) (EC 3.5.4.18), spontaneous (no gene).
- AMP + ITP <-> ADP + IDP in the cytosol. Adentylate kinase (ITP), encoded by WP_031370360.1.
- H2O + ITP -> H+ + IDP + Phosphate in the cytosol. Nucleoside-triphosphatase (ITP) (EC 3.6.1.5), encoded by WP_082638552.1.
- H2O + ITP -> H+ + IMP + Diphosphate in the cytosol. Nucleoside triphosphate pyrophosphorylase (itp) (EC 3.6.1.8), encoded by WP_057972469.1.
- Cytosine + H+ + H2O -> Ammonium + Uracil in the cytosol. Cytosine deaminase (EC 3.5.4.1), encoded by WP_057916685.1 or WP_057973181.1.
- ATP + CMP <-> ADP + CDP in the cytosol. Cytidylate kinase (CMP) (EC 2.7.4.25), encoded by WP_057973185.1.
- ATP + CDP <-> ADP + CTP in the cytosol. Nucleoside-diphosphate kinase (ATP:CDP) (EC 2.7.4.6), encoded by WP_031371654.1.
- CTP + H2O -> CDP + H+ + Phosphate in the cytosol. Nucleoside-triphosphatase (CTP) (EC 3.6.1.5), encoded by WP_082638552.1.
- CDP + Reduced thioredoxin -> DCDP + H2O + Oxidized thioredoxin in the cytosol. Ribonucleoside-diphosphate reductase (CDP) (EC 1.17.4.1), encoded by WP_031373276.1 or WP_057916717.1 or WP_057971950.1 or (WP_057920186.1 and WP_082638879.1).
- ATP + DCMP <-> ADP + DCDP in the cytosol. Cytidylate kinase (dCMP) (EC 2.7.4.25), encoded by WP_057973185.1.
- ATP + DCDP <-> ADP + DCTP in the cytosol. Nucleoside-diphosphate kinase (ATP:dCDP) (EC 2.7.4.6), encoded by WP_031371654.1.
- DCTP + H+ + H2O -> DUTP + Ammonium in the cytosol. DCTP deaminase (EC 3.5.4.13), encoded by WP_031372257.1.
- DUTP + H2O -> DUMP + H+ + Diphosphate in the cytosol. DUTP diphosphatase (EC 3.6.1.23), encoded by WP_057919374.1.
- DUMP + H2O -> Deoxyuridine + Phosphate in the cytosol. 5'-nucleotidase (dUMP) (EC 3.1.3.89), encoded by WP_057916713.1 or WP_057918756.1 or WP_057971455.1 or WP_057971932.1.
- ATP + Deoxyuridine -> ADP + DUMP + H+ in the cytosol. Deoxyuridine kinase (ATP:Deoxyuridine) (EC 2.7.1.21), encoded by WP_057916123.1.
- DUMP + 5,10-Methylenetetrahydrofolate -> 7,8-Dihydrofolate + DTMP in the cytosol. Thymidylate synthase (EC 2.1.1.45), encoded by WP_057918968.1 or WP_057972958.1.
- ATP + DTMP <-> ADP + DTDP in the cytosol. DTMP kinase (EC 2.7.4.9), encoded by WP_057972827.1.
- ATP + DTDP <-> ADP + DTTP in the cytosol. Nucleoside-diphosphate kinase (ATP:dTDP) (EC 2.7.4.6), encoded by WP_031371654.1.
- DTTP + H2O -> DTMP + H+ + Diphosphate in the cytosol. Nucleoside triphosphate pyrophosphorylase (dttp) (EC 3.6.1.19), encoded by WP_082638868.1.
- DTMP + H2O -> Phosphate + Thymidine in the cytosol. 5'-nucleotidase (dTMP) (EC 3.1.3.89), encoded by WP_057916713.1 or WP_057918756.1 or WP_057971455.1 or WP_057971932.1.
- ATP + Thymidine -> ADP + DTMP + H+ in the cytosol. Thymidine kinase (ATP:thymidine) (EC 2.7.1.21), encoded by WP_057916123.1.
- ATP + DUMP <-> ADP + DUDP in the cytosol. Uridylate kinase (dUMP) (EC 2.7.4.9), encoded by WP_057917485.1.
- ATP + DUDP <-> ADP + DUTP in the cytosol. Nucleoside-diphosphate kinase (ATP:dUDP) (EC 2.7.4.6), encoded by WP_031371654.1.
- DCTP + H2O -> DCMP + H+ + Diphosphate in the cytosol. Nucleoside triphosphate pyrophosphorylase (dctp) (EC 3.6.1.65), encoded by WP_057970957.1 or WP_082638438.1 or WP_082638868.1.
- DCMP + H2O -> Deoxycytidine + Phosphate in the cytosol. 5'-nucleotidase (dCMP) (EC 3.1.3.89), encoded by WP_057918756.1.
- CTP + H2O -> CMP + H+ + Diphosphate in the cytosol. Nucleoside triphosphate pyrophosphorylase (ctp) (EC 3.6.1.8), encoded by WP_057970957.1 or WP_082638438.1 or WP_082638868.1.
- 2 GTP -> 2 Diphosphate + Cyclic diguanosine monophosphate in the cytosol. Diguanylate cyclase, encoded by WP_031373577.1 or WP_057916940.1 or WP_057917411.1 or WP_057917701.1 or WP_057971804.1 or WP_057971959.1 or WP_057972476.1 or WP_057972649.1 or WP_057972687.1 or WP_057973132.1 or WP_082638745.1 or WP_082638748.1 or WP_082638754.1 or WP_082638887.1.
- GTP + 2 H2O -> GMP + 2 H+ + 2 Phosphate in the cytosol. GTP diphosphohydrolase (EC 3.6.1.5), encoded by WP_057973200.1.
- ATP + GMP <-> ADP + GDP in the cytosol. Guanylate kinase (GMP:ATP) (EC 2.7.4.8), encoded by WP_057919064.1.
- GMP + H2O -> Guanosine + Phosphate in the cytosol. 5'-nucleotidase (GMP) (EC 3.1.3.5), encoded by WP_057918756.1.
- Guanosine + Phosphate <-> Guanine + Alpha-D-Ribose 1-phosphate in the cytosol. Purine-nucleoside phosphorylase (Guanosine) (EC 2.4.2.15), no gene assigned.
- Guanine + 5-Phospho-alpha-D-ribose 1-diphosphate -> GMP + Diphosphate in the cytosol. Guanine phosphoribosyltransferase (EC 2.4.2.8), encoded by WP_057972732.1.
- GTP + H+ + H2O -> Ammonium + XTP in the cytosol. GTP amine hydrolysis (spontaneous), spontaneous (no gene).
- H2O + XTP -> H+ + Diphosphate + Xanthosine 5'-phosphate in the cytosol. Nucleoside triphosphate pyrophosphorylase (xtp) (EC 3.6.1.66), encoded by WP_057972469.1.
- H2O + Xanthosine 5'-phosphate -> Phosphate + Xanthosine in the cytosol. 5'-nucleotidase (XMP) (EC 3.1.3.5), encoded by WP_057918756.1.
- H2O + Xanthosine -> D-Ribose + Xanthine in the cytosol. Xanthosine hydrolase (EC 3.2.2.1), encoded by WP_057972463.1.
- GTP -> 3',5'-Cyclic GMP + Diphosphate in the cytosol. Guanylate cyclase (EC 4.6.1.2), encoded by WP_057916172.1.
- 3',5'-Cyclic GMP + H2O -> GMP + H+ in the cytosol. 3',5'-cyclic-nucleotide phosphodiesterase (EC 3.1.4.35), encoded by WP_057971882.1.
- H2O + 5-Phosphoguanylyl(3->5)guanosine -> 2 GMP + H+ in the cytosol. Linear diguanylate phosphodiesterase, no gene assigned.
- ATP + GDP <-> ADP + GTP in the cytosol. Nucleoside-diphosphate kinase (ATP:GDP) (EC 2.7.4.6), encoded by WP_031371654.1.
- ATP + UDP <-> ADP + UTP in the cytosol. Nucleoside-diphosphate kinase (ATP:UDP) (EC 2.7.4.6), encoded by WP_031371654.1.
- H2O + UTP -> H+ + Diphosphate + UMP in the cytosol. Nucleoside triphosphate pyrophosphorylase (utp) (EC 3.6.1.8), encoded by WP_082638868.1.
- ATP + H+ + Nicotinate D-ribonucleotide <-> Deamino-NAD+ + Diphosphate in the cytosol. Nicotinate-nucleotide adenylyltransferase (EC 2.7.7.18), encoded by WP_057970865.1 or WP_057971946.1.
- CMP + H2O -> Cytidine + Phosphate in the cytosol. 5'-nucleotidase (CMP) (EC 3.1.3.91), encoded by WP_057918756.1.
- AMP + H2O -> Adenosine + Phosphate in the cytosol. 5'-nucleotidase (AMP) (EC 3.1.3.5), encoded by WP_057918756.1.
- Adenosine + ATP -> ADP + AMP + H+ in the cytosol. Adenosine kinase (EC 2.7.1.74), encoded by WP_031370360.1 or WP_031372080.1.
- GTP + H2O -> GDP + H+ + Phosphate in the cytosol. Nucleoside-triphosphatase (GTP) (EC 3.6.5.6), encoded by WP_082638552.1.
- GTP + H2O -> GMP + H+ + Diphosphate in the cytosol. Nucleoside triphosphate pyrophosphorylase (gtp) (EC 3.6.1.8), encoded by WP_082638438.1 or WP_082638868.1.
- ATP + H2O -> AMP + H+ + Diphosphate in the cytosol. Nucleoside triphosphate pyrophosphorylase (atp) (EC 3.6.1.8), encoded by WP_082638868.1.
- ADP + Reduced thioredoxin -> DADP + H2O + Oxidized thioredoxin in the cytosol. Ribonucleoside-diphosphate reductase (ADP) (EC 1.17.4.1), encoded by WP_031373276.1 or WP_057916717.1 or WP_057971950.1 or (WP_057920186.1 and WP_082638879.1).
- ATP + DAMP <-> ADP + DADP in the cytosol. Deoxyadenylate kinase (EC 2.7.4.3), encoded by WP_031370360.1 or WP_057919339.1.
- ATP + DADP <-> ADP + DATP in the cytosol. Nucleoside-diphosphate kinase (ATP:dADP) (EC 2.7.4.6), encoded by WP_031371654.1.
- DATP + H+ + H2O -> DITP + Ammonium in the cytosol. DATP amine hydrolysis (spontaneous), spontaneous (no gene).
- DITP + H2O -> DIMP + H+ + Diphosphate in the cytosol. Nucleoside triphosphate pyrophosphorylase (ditp) (EC 3.6.1.66), encoded by WP_057972469.1.
- DIMP + H2O -> Deoxyinosine + Phosphate in the cytosol. 5'-nucleotidase (dIMP), encoded by WP_057918756.1.
- DATP + H2O -> DAMP + H+ + Diphosphate in the cytosol. Nucleoside triphosphate pyrophosphorylase (datp) (EC 3.6.1.19), encoded by WP_082638868.1.
- DAMP + H2O -> Deoxyadenosine + Phosphate in the cytosol. 5'-nucleotidase (dAMP) (EC 3.1.3.89), encoded by WP_057918756.1.
- GDP + Reduced thioredoxin -> DGDP + H2O + Oxidized thioredoxin in the cytosol. Ribonucleoside-diphosphate reductase (GDP) (EC 1.17.4.1), encoded by WP_031373276.1 or WP_057916717.1 or WP_057971950.1 or (WP_057920186.1 and WP_082638879.1).
- ATP + DGMP <-> ADP + DGDP in the cytosol. Deoxyguanylate kinase (dGMP:ATP) (EC 2.7.4.8), encoded by WP_057919064.1.
- ATP + DGDP <-> ADP + DGTP in the cytosol. Nucleoside-diphosphate kinase (ATP:dGDP) (EC 2.7.4.6), encoded by WP_031371654.1.
- DGTP + H2O -> DGMP + H+ + Diphosphate in the cytosol. Nucleoside triphosphate pyrophosphorylase (dgtp) (EC 3.6.1.19), encoded by WP_082638438.1 or WP_082638868.1.
- DGMP + H2O -> Deoxyguanosine + Phosphate in the cytosol. 5'-nucleotidase (dGMP) (EC 3.1.3.89), encoded by WP_057918756.1.
- Reduced thioredoxin + UDP -> DUDP + H2O + Oxidized thioredoxin in the cytosol. Ribonucleoside-diphosphate reductase (UDP) (EC 1.17.4.1), encoded by WP_031373276.1 or WP_057916717.1 or WP_057971950.1 or (WP_057920186.1 and WP_082638879.1).

Subsystem: Nucleotide Salvage Pathway